MapMan bin: Protein translocation > nucleus > nucleocytoplasmic transport > nuclear pore complex (NPC) > central subcomplex
Species: Triticum dicoccoides
Database: MapMan bin assignment (PLAZA 5.0)
Identifier: 23.5.1.1.6
Parent bin: Protein translocation > nucleus > nucleocytoplasmic transport > nuclear pore complex (NPC)
Child terms with annotated genes: Protein translocation > nucleus > nucleocytoplasmic transport > nuclear pore complex (NPC) > central subcomplex > nucleoporin (NUP98) (5); Protein translocation > nucleus > nucleocytoplasmic transport > nuclear pore complex (NPC) > central subcomplex > nucleoporin (NUP62) (2); Protein translocation > nucleus > nucleocytoplasmic transport > nuclear pore complex (NPC) > central subcomplex > nucleoporin (NUP58) (5); Protein translocation > nucleus > nucleocytoplasmic transport > nuclear pore complex (NPC) > central subcomplex > nucleoporin (NUP54) (2); Protein translocation > nucleus > nucleocytoplasmic transport > nuclear pore complex (NPC) > central subcomplex > nucleoporin (NUP35) (6)

Protein translocation > nucleus > nucleocytoplasmic transport > nuclear pore complex (NPC) > central subcomplex > nucleoporin (NUP98) (5):
- TRIDC1BG011180
- LOC119295674 (nuclear pore complex protein NUP98A-like)
- LOC119267834 (nuclear pore complex protein NUP98A-like)
- TRIDC1AG008960
- LOC119275713 (nuclear pore complex protein NUP98A-like)

Protein translocation > nucleus > nucleocytoplasmic transport > nuclear pore complex (NPC) > central subcomplex > nucleoporin (NUP62) (2):
- LOC119269631 (nuclear pore complex protein NUP62-like)
- TRIDC3BG059750

Protein translocation > nucleus > nucleocytoplasmic transport > nuclear pore complex (NPC) > central subcomplex > nucleoporin (NUP58) (5):
- TRIDC5AG037270
- TRIDC5AG058450
- TRIDC5BG034080
- TRIDC5BG039320
- TRIDC5BG062630

Protein translocation > nucleus > nucleocytoplasmic transport > nuclear pore complex (NPC) > central subcomplex > nucleoporin (NUP54) (2):
TRIDC2AG034900, TRIDC2BG035420

Protein translocation > nucleus > nucleocytoplasmic transport > nuclear pore complex (NPC) > central subcomplex > nucleoporin (NUP35) (6):
- LOC119267459 (nuclear pore complex protein NUP35-like)
- LOC119275369 (nuclear pore complex protein NUP35-like)
- TRIDC3BG046040
- LOC119271877 (nuclear pore complex protein NUP35-like)
- TRIDC1BG057180
- TRIDC1AG050330
